A KEGG organism pathway
Organism: Acidianus sp. HS-5 (Prokaryotes > Archaea > Thermoproteota > Acidianus)
Genes are placed on KEGG's reference pathway by orthology. The organism may not use every step.

Reaction sequence 1 (genes listed for only part of it):
Step 1: D-Galactose <=> alpha-D-Galactose (R10619, EC 5.1.3.3). Catalysed by aldose 1-epimerase: HS5_06730.
Step 2: alpha-D-Galactose => alpha-D-Galactose 1-phosphate. Reaction R01092. No gene is listed for this step.
Step 3: alpha-D-Galactose 1-phosphate + UDP-glucose <=> UDP-alpha-D-galactose + D-Glucose 1-phosphate. Reaction R00955. No gene is listed for this step.
Step 4: UDP-alpha-D-galactose <=> UDP-glucose. UDP-glucose <=> UDP-alpha-D-galactose (R00291, EC 5.1.3.2). Catalysed by UDP-glucose 4-epimerase: HS5_08860.

Further reactions:
D-Galactonate => 2-Dehydro-3-deoxy-D-galactonate. D-Galactonate <=> 2-Dehydro-3-deoxy-D-galactonate + H2O (R03033, EC 4.2.1.140). Catalysed by gluconate/galactonate dehydratase: HS5_15440.
2-Dehydro-3-deoxy-6-phospho-D-galactonate => D-Glyceraldehyde 3-phosphate. 2-Dehydro-3-deoxy-6-phospho-D-galactonate <=> Pyruvate + D-Glyceraldehyde 3-phosphate (R01064, EC 4.1.2.55). Catalysed by 2-dehydro-3-deoxy-phosphogluconate/2-dehydro-3-deoxy-6-phosphogalactonate aldolase: HS5_15430.
D-Galactose => D-Galactono-1,5-lactone. D-Galactose + NADP+ <=> D-Galactono-1,5-lactone + NADPH + H+ (R01096, EC 1.1.1.359). Catalysed by aldose 1-dehydrogenase [NAD(P)+]: HS5_08840.
D-Galactose => D-Galactono-1,5-lactone. D-Galactose + NAD+ <=> D-Galactono-1,5-lactone + NADH + H+ (R08544, EC 1.1.1.359). Catalysed by aldose 1-dehydrogenase [NAD(P)+]: HS5_08840.
Lactose => alpha-D-Glucose + D-Galactose. Lactose + H2O <=> alpha-D-Glucose + D-Galactose (R01678, EC 3.2.1.23). Catalysed by beta-galactosidase: HS5_15690.
Galactan => D-Galactose. Galactan + H2O <=> D-Galactose + Galactan (R01105, EC 3.2.1.23). Catalysed by beta-galactosidase: HS5_15690.
Sucrose => D-Glucose + D-Fructose. Sucrose + H2O <=> D-Fructose + D-Glucose (R00801, EC 3.2.1.20). Catalysed by alpha-glucosidase: HS5_02020.
D-Glucose 1-phosphate <=> alpha-D-Glucose 6-phosphate (R00959, EC 5.4.2.2). Catalysed by phosphomannomutase / phosphoglucomutase: HS5_20050.
2-Dehydro-3-deoxy-D-galactonate => D-Glyceraldehyde. 2-Dehydro-3-deoxy-D-galactonate <=> Pyruvate + D-Glyceraldehyde (R10616, EC 4.1.2.55). Catalysed by 2-dehydro-3-deoxy-phosphogluconate/2-dehydro-3-deoxy-6-phosphogalactonate aldolase: HS5_15430.

The pathway described above: Galactose metabolism - Acidianus sp. HS-5
KEGG pathway acih00052
Class: Metabolism > Carbohydrate metabolism

Modules complete in this genome:
Non-phosphorylative Entner-Doudoroff pathway, gluconate/galactonate => glycerate (M00309)
